Aromatic Compound degradation in Rathayibacter toxicus WAC3373
Subsystem of EMBL GEMs Rathayibacter toxicus WAC3373, a genome-scale metabolic model of Rathayibacter toxicus WAC3373. It holds 3 reactions and 1 gene.
The model file names no subsystems; reactions are grouped by the subsystem or pathway that their identifiers have in BiGG, VMH, KEGG or MetaCyc, so a group may be only a fragment of its pathway.

1. Benzoylsuccinyl-CoA thiolase
   CoA + 4 H+ + O-Succinylbenzoyl-CoA ⇌ Succinyl-CoA + Benzoyl-CoA  (cytosol)

2. Succinyl:benzoate CoA transferase
   4 H+ + Succinyl-CoA + Benzoate ⇌ Succinate + Benzoyl-CoA  (cytosol)

3. Benzaldehyde dehydrogenase, EC 1.2.1.29
   H2O + NAD+ + Benzaldehyde → 2 H+ + NADH + Benzoate  (cytosol)
   Genes: AYW78_RS07540 [WP_052493475_1]